L-histidine biosynthesis in Novosphingobium barchaimii LL02

Class: Amino-acid biosynthesis. Proteins placed by automatic annotation (unreviewed entries).

Sub-pathway: L-histidine from 5-phospho-alpha-D-ribose 1-diphosphate
Step 1 of 9: ATP phosphoribosyltransferase (EC 2.4.2.17). Genes: hisG (V474_10395, A0A0J7Y8F0)
  1-(5-phospho-beta-D-ribosyl)-ATP + diphosphate = 5-phospho-alpha-D-ribose 1-diphosphate + ATP [RHEA:18473]
Step 2 of 9: phosphoribosyl-ATP diphosphatase (EC 3.6.1.31). Genes: hisE (V474_18490, A0A0J7XTT3)
  1-(5-phospho-beta-D-ribosyl)-ATP + H2O = 1-(5-phospho-beta-D-ribosyl)-5'-AMP + diphosphate + H(+) [RHEA:22828]
Step 3 of 9: phosphoribosyl-AMP cyclohydrolase (EC 3.5.4.19); phosphoribosyl-ATP diphosphatase (EC 3.6.1.31). Genes: hisI (V474_09655, A0A0J7Y804)
  1-(5-phospho-beta-D-ribosyl)-5'-AMP + H2O = 1-(5-phospho-beta-D-ribosyl)-5-[(5-phospho-beta-D-ribosylamino)methylideneamino]imidazole-4-carboxamide [RHEA:20049]
  1-(5-phospho-beta-D-ribosyl)-ATP + H2O = 1-(5-phospho-beta-D-ribosyl)-5'-AMP + diphosphate + H(+) [RHEA:22828]
Step 4 of 9: 1-(5-phosphoribosyl)-5-[(5-phosphoribosylamino)methylideneamino]imidazole-4-carboxamide isomerase (EC 5.3.1.16). Genes: hisA (V474_18510, A0A0J8AK86)
  1-(5-phospho-beta-D-ribosyl)-5-[(5-phospho-beta-D-ribosylamino)methylideneamino]imidazole-4-carboxamide = 5-[(5-phospho-1-deoxy-D-ribulos-1-ylimino)methylamino]-1-(5-phospho-beta-D-ribosyl)imidazole-4-carboxamide [RHEA:15469]
Step 5 of 9: imidazole glycerol-phosphate synthase (EC 4.3.2.10). Genes: hisF (V474_18500, A0A0J7XVD8)
  5-[(5-phospho-1-deoxy-D-ribulos-1-ylimino)methylamino]-1-(5-phospho-beta-D-ribosyl)imidazole-4-carboxamide + L-glutamine = D-erythro-1-(imidazol-4-yl)glycerol 3-phosphate + 5-amino-1-(5-phospho-beta-D-ribosyl)imidazole-4-carboxamide + L-glutamate + H(+) [RHEA:24793]
Step 5 of 9: imidazole glycerol-phosphate synthase (EC 4.3.2.10); glutaminase (EC 3.5.1.2). Genes: hisH (V474_18515, A0A0J7XTB7)
  5-[(5-phospho-1-deoxy-D-ribulos-1-ylimino)methylamino]-1-(5-phospho-beta-D-ribosyl)imidazole-4-carboxamide + L-glutamine = D-erythro-1-(imidazol-4-yl)glycerol 3-phosphate + 5-amino-1-(5-phospho-beta-D-ribosyl)imidazole-4-carboxamide + L-glutamate + H(+) [RHEA:24793]
  L-glutamine + H2O = L-glutamate + NH4(+) [RHEA:15889]
Step 6 of 9: imidazoleglycerol-phosphate dehydratase (EC 4.2.1.19). Genes: hisB (V474_18525, A0A0J7XVE2)
  D-erythro-1-(imidazol-4-yl)glycerol 3-phosphate = 3-(imidazol-4-yl)-2-oxopropyl phosphate + H2O [RHEA:11040]
Step 7 of 9: histidinol-phosphate transaminase (EC 2.6.1.9). Genes: hisC (V474_18655, A0A0J8AKA7)
  L-histidinol phosphate + 2-oxoglutarate = 3-(imidazol-4-yl)-2-oxopropyl phosphate + L-glutamate [RHEA:23744]
Step 9 of 9: histidinol dehydrogenase (EC 1.1.1.23). Genes: hisD (V474_10400, A0A0J7Y6P0)
  L-histidinol + 2 NAD(+) + H2O = L-histidine + 2 NADH + 3 H(+) [RHEA:20641]
